# Dysbetalipoproteinemia due to Defect in Apolipoprotein E-d

Organism: Mus musculus
Source: Rat Genome Database disease ontology annotations
Evidence codes: ISO sequence orthology

Genes annotated directly (1):
- Apoe (apolipoprotein E): ISO from ClinVar PMID:10432380

Identifier: DOID:9000936
Parent terms: is a Dyslipidemias
